LPS lipid A biosynthesis in Corynebacterium pelargi

Class: Bacterial outer membrane biogenesis. Proteins placed by automatic annotation (unreviewed entries).

Member: UDP-N-acetylglucosamine diphosphorylase (EC 2.7.7.23); glucosamine-1-phosphate N-acetyltransferase (EC 2.3.1.157). Genes: glmU (CPELA_07350, A0A410W9V5)
  N-acetyl-alpha-D-glucosamine 1-phosphate + UTP + H(+) = UDP-N-acetyl-alpha-D-glucosamine + diphosphate [RHEA:13509]
  alpha-D-glucosamine 1-phosphate + acetyl-CoA = N-acetyl-alpha-D-glucosamine 1-phosphate + CoA + H(+) [RHEA:13725]
